Chromosomal and microsatellite instability in colorectal cancer
Gallus gallus pathway, WikiPathways WP4216
This pathway was inferred from Homo sapiens pathway WP4216.gpml (WP4216_r141103) with a 81.0% conversion rate.
Classified as: colorectal cancer pathway; altered DNA repair pathway; cancer pathway; colorectal cancer; epithelial cell; altered Wnt signaling pathway

CRC arises from the colorectal epithelium as a result of the accumulation of genetic alterations in defined oncogenes and tumour suppressor genes (TSG). Two major mechanisms of genomic instability have been identified in sporadic CRC progression. The first, known as chromosomal instability (CIN), results from a series of genetic changes that involve the activation of oncogenes such as K-ras and inactivation of TSG such as p53, DCC/Smad4, and APC. The second, known as  microsatellite instability (MSI), results from inactivation of the DNA mismatch repair genes MLH1 and/or MSH2 by hypermethylation of their promoter, and secondary mutation of genes with coding microsatellites, such as transforming growth factor receptor II (TGF-RII) and BAX. Hereditary syndromes have germline mutations in specific genes (mutation in the tumour suppressor gene APC on chromosome 5q in FAP, mutated DNA mismatch repair genes in HNPCC).

This pathway is based on information from KEGG.

The most common mutation in colon cancer is inactivation of APC. When APC does not have an inactivating mutation, frequently there are activating mutations in β-catenin. In order for cancer to develop, both alleles must be mutated. Mutations in APC or β-catenin must be followed by other mutations to become cancerous; however, in carriers of an APC inactivating mutations, the risk of colorectal cancer by age 40 is almost 100%.

The impact of KRAS mutations is heavily dependent on the order of mutations. Primary KRAS mutations generally lead to a self-limiting hyperplastic or borderline lesion, but if they occur after a previous APC mutation it often progresses to cancer. KRAS mutation is predictive of a very poor response to panitumumab and cetuximab therapy in colorectal cancer. Currently, the most reliable way to predict whether a colorectal cancer patient will respond to one of the EGFR-inhibiting drugs is to test for certain “activating” mutations in the gene that encodes KRAS, which occurs in 30%–50% of colorectal cancers. Studies show patients whose tumors express the mutated version of the KRAS gene will not respond to cetuximab or panitumumab. Source: Wikipedia.

DCC can be considered a conditional tumor suppressor gene as well as a conditional oncogene. When DCC is present and not activated by netrin it is proapoptotic, and represses tumor formation. When DCC is present and netrin-activated it promotes cell survival, acting as an oncoprotein. One of the most frequent genetic abnormalities that occur in advanced colorectal cancer is loss of heterozygosity (LOH) of DCC in region 18q21. Source: Wikipedia.

de Miranda et al suggest that TGFβ signaling remains active in some CRC cells with MSI mutations in the TGFBR2 gene, because the mutated gene still expresses a functional protein. 

Aberrant overexpression of cyclooxygenase-2 (COX-2) is thought to have an important role in development of CRC. The tumorigenic effects of COX-2 can be attributed to the production of PGE2; increased levels of PGE2 have been reported in colorectal adenomas as well as carcinomas. COX-2 and PGE2 regulate proliferation, survival, migration, and invasion in colorectal tumors. Source: Pino et al. Phosphorylation sites were added based on information from PhosphoSitePlus (R), www.phosphosite.org.

Proteins on this pathway have targeted assays available via the CPTAC Assay Portal.

Interactions:
- NTN1 binds DCC
- DCC leads to (APPL1, CASP9)
- (APPL1, CASP9) leads to CASP3 [colorectal epithelial cell]
- CASP3 [colorectal epithelial cell] leads to Suppressed apoptosis [colorectal epithelial cell] (dashed line)
- (TGFB1, TGFB2, TGFB3) binds TGFBR2
- TGFBR1 {P at Thr200, P at Thr204} is converted to (SMAD2Z {P at Ser465, P at Ser464}, SMAD3 {P at Ser423, P at Ser425}, SMAD4) (PMID 25736321)
- (SMAD2Z {P at Ser465, P at Ser464}, SMAD3 {P at Ser423, P at Ser425}, SMAD4) leads to Loss of growth inhibitory effects of TGFb [nucleus]
- KRAS [colorectal epithelial cell] leads to RALGDS [colorectal epithelial cell]
- KRAS [colorectal epithelial cell] leads to PI3K [colorectal epithelial cell]
- KRAS [colorectal epithelial cell] leads to (ARAF, RAF1, BRAF)
- RALGDS [colorectal epithelial cell] leads to (RALA, RALB)
- (RALA, RALB) is converted to EXOC2 [colorectal epithelial cell] (PMID 20420946)
- (RALA, RALB) leads to (RAC1, RAC2, RAC3, RHOA)
- EXOC2 [colorectal epithelial cell] is converted to TBK1 [colorectal epithelial cell]
- TBK1 [colorectal epithelial cell] leads to REL [colorectal epithelial cell]
- REL [colorectal epithelial cell] is converted to Cell-survival Inflammation [colorectal epithelial cell]
- (RAC1, RAC2, RAC3, RHOA) leads to (MAPK8, MAPK9, MAPK10)
- (MAPK8, MAPK9, MAPK10) is converted to Survival [colorectal epithelial cell]
- PI3K [colorectal epithelial cell] leads to (AKT1, AKT2, AKT3)
- (AKT1, AKT2, AKT3) inhibits (CASP9 {P at Ser196}, BAD {P at Ser134, P at Ser99})
- (AKT1, AKT2, AKT3) leads to GSK3B {P at Ser9} [colorectal epithelial cell]
- GSK3B {P at Ser9} [colorectal epithelial cell] leads to CTNNB1 {P at Thr41, P at Ser37, P at Ser33} [colorectal epithelial cell]
- CTNNB1 {P at Thr41, P at Ser37, P at Ser33} [colorectal epithelial cell] leads to CTNNB1 [nucleus]
- (ARAF, RAF1, BRAF) leads to MAP2K1 {P at Ser218, P at Ser222} [colorectal epithelial cell]
- MAP2K1 {P at Ser218, P at Ser222} [colorectal epithelial cell] leads to (MAPK3 {P at Thr185, P at Tyr187}, MAPK3 {P at Thr202, P at Tyr204})
- (MAPK3 {P at Thr185, P at Tyr187}, MAPK3 {P at Thr202, P at Tyr204}) leads to (JUN {P}, FOS {P at Thr232}, MYC {P at Ser62, P at Thr58})
- (JUN {P}, FOS {P at Thr232}, MYC {P at Ser62, P at Thr58}) -> CCND1 [nucleus] (transcription/translation)
- CCND1 [nucleus] leads to Proliferation [nucleus]
- Arachidonic acid [colorectal epithelial cell] leads to PGH2 [colorectal epithelial cell] (catalysed by PTGS2 [colorectal epithelial cell])
- PGH2 [colorectal epithelial cell] leads to PGE2 [colorectal epithelial cell]
- PGE2 [colorectal epithelial cell] leads to Proliferation, survival, migration, invasion [colorectal epithelial cell] (dashed line)
- CASP3 [colorectal epithelial cell] leads to DCC
- (PMAIP1, BAD, BBC3, BCL2L11) inhibits BCL2 [colorectal epithelial cell]
- BCL2 [colorectal epithelial cell] inhibits mitochondria
- mitochondria leads to CYCS [colorectal epithelial cell]
- BAX [nucleus] leads to mitochondria
- (MLH1, MSH2) -> (BAX, TGFBR2, MSH3, MSH6) (transcription/translation)
- TCF7:TCF7L2:TCF7L1:LEF1:CTNNB1 complex -> (BIRC5, MYC, CCND1) (transcription/translation)
- BIRC5 [nucleus] leads to Anti-apoptosis [nucleus]
- DNA damage [nucleus] leads to TP53 [nucleus]
- TP53 [nucleus] -> (CDKN1A, DDB2, POLK, BAK1, BAX, GADD45A, GADD45B, GADD45G) (transcription/translation)
- TGFBR2 [nucleus] leads to TGFBR2 (dashed line)
- MYC [nucleus] leads to Proliferation [nucleus]

Genes and proteins (66): TGFBR1, SMAD2Z, MAP2K1, RALA, TCF7, CDKN1A, KRAS, BIRC5, NTN1, CYCS, AKT1, CASP3, TGFB1, TP53, MLH1, CASP9, PMAIP1, TGFB2, TGFB3, TGFBR2, SMAD3, MSH3, MSH6, BCL2, BCL2L11, MSH2, TCF7L2, TCF7L1, LEF1, MYC, CCND1, GSK3B, AXIN1, AXIN2, RALGDS, RAF1, BRAF, AKT2, AKT3, RALB, RAC1, RAC2, RAC3, RHOA, MAPK8, MAPK9, MAPK10, MAPK3, JUN, FOS, APPL1, DDB2, POLK, BAK1, GADD45A, GADD45B, GADD45G, APC, APC2, CSNK1A1, CTNNB1, EXOC2, TBK1, REL, PTGS2, SMAD4

Metabolites: Arachidonic acid (CHEBI:15843), PGH2 (CHEBI:15554), PGE2 (Wikidata Q416554)

Linked pathways: Apoptosis; Wnt signaling; PI3K-Akt signaling; p53 signaling; TGF-beta signaling; MAPK signaling; Cell cycle
Diagram labels: Legend; Activating mutation; Inactivating mutation; Chromosomal instability (CIN) pathway; COX-2 pathway; Microsatellite instability (MSI) pathway; Defective apoptosis; Colorectal epithelial cell; Nucleus; Uncontrolled proliferation Increased survival Genomic instability
Literature for components:
- KRAS: PMID 19679400, 18316791
- TP53: PMID 20420946
- AXIN1: PMID 25236910
- AXIN2: PMID 25236910
- PTGS2: PMID 20420946
- SMAD4: PMID 14715079, 12821112, 10479724, 8898652
References:
- Takagi Y et al. (1996) Somatic alterations of the DPC4 gene in human colorectal cancers in vivo. Gastroenterology. PMID 8898652
- Amado RG et al. (2008) Wild-type KRAS is required for panitumumab efficacy in patients with metastatic colorectal cancer. J Clin Oncol. PMID 18316791
- Koyama M et al. (1999) Inactivation of both alleles of the DPC4/SMAD4 gene in advanced colorectal cancers: identification of seven novel somatic mutations in tumors from Japanese patients. Mutat Res. PMID 10479724
- Neumann J et al. (2009) Frequency and type of KRAS mutations in routine diagnostic analysis of metastatic colorectal cancer. Pathol Res Pract. PMID 19679400
- De Bosscher K et al. (2004) Molecular and functional consequences of Smad4 C-terminal missense mutations in colorectal tumour cells. Biochem J. PMID 14715079
- Pino MS et al. (2010) The chromosomal instability pathway in colon cancer. Gastroenterology. PMID 20420946
- Miyaki M et al. (2003) Role of Smad4 (DPC4) inactivation in human cancer. Biochem Biophys Res Commun. PMID 12821112
- de Miranda NF et al. (2015) Transforming Growth Factor β Signaling in Colorectal Cancer Cells With Microsatellite Instability Despite Biallelic Mutations in TGFBR2. Gastroenterology. PMID 25736321
- Hornbeck PV et al. (2015) PhosphoSitePlus, 2014: mutations, PTMs and recalibrations. Nucleic Acids Res. PMID 25514926
- Mazzoni SM et al. (2014) AXIN1 and AXIN2 variants in gastrointestinal cancers. Cancer Lett. PMID 25236910